Fatty acid biosynthesis in Rothia dentocariosa

Class: Lipid metabolism. Proteins placed by automatic annotation (unreviewed entries).

Member: beta-ketoacyl-[acyl-carrier-protein] synthase I (EC 2.3.1.41); beta-ketoacyl-[acyl-carrier-protein] synthase II (EC 2.3.1.179). Genes: fabF (CRM92_01005, A0A2A8D6Z1)
  a fatty acyl-[ACP] + malonyl-[ACP] + H(+) = a 3-oxoacyl-[ACP] + holo-[ACP] + CO2 [RHEA:22836]
  (9Z)-hexadecenoyl-[ACP] + malonyl-[ACP] + H(+) = 3-oxo-(11Z)-octadecenoyl-[ACP] + holo-[ACP] + CO2 [RHEA:55040]
Other members. Genes: acpP (CRM92_01000, A0A269YL56)
